Organism: Gracilibacillus thailandensis. Proteins placed by automatic annotation (unreviewed entries).

Other members. Genes: GH885_04470 (A0A6N7QU63)

Pathway: nitrate reduction (assimilation) (nitrogen metabolism) in Gracilibacillus thailandensis.
